Pathway: Pyruvate metabolism - Campylobacter rectus
KEGG pathway crx00620
Organism: Campylobacter rectus (Prokaryotes > Bacteria > Campylobacterota > Campylobacter)
Projected from a reference pathway through KEGG orthologs, so not all of it need apply to this organism.
Class: Metabolism > Carbohydrate metabolism

[Phosphate acetyltransferase-acetate kinase pathway, acetyl-CoA => acetate (module M00579, complete in this genome)]
Step 1: Acetyl-CoA <=> Acetyl phosphate. Acetyl-CoA + Orthophosphate <=> CoA + Acetyl phosphate (R00230, EC 2.3.1.8). Catalysed by phosphate acetyltransferase: pta (CRECT_1157).
Step 2: Acetyl phosphate <=> Acetate. ATP + Acetate <=> ADP + Acetyl phosphate (R00315, EC 2.7.2.1). Catalysed by acetate kinase: ackA (CRECT_1158).

[Further reactions]
Pyruvate <=> Acetyl-CoA. 2 Reduced ferredoxin + Acetyl-CoA + CO2 + 2 H+ <=> 2 Oxidized ferredoxin + Pyruvate + CoA (R01196, EC 1.2.7.1, 1.2.7.11). Catalysed by 2-oxoglutarate/2-oxoacid ferredoxin oxidoreductase subunit alpha: oorA (CRECT_1214); 2-oxoglutarate/2-oxoacid ferredoxin oxidoreductase subunit beta: oorB (CRECT_1213); pyruvate-ferredoxin/flavodoxin oxidoreductase: por (CRECT_0388).
Pyruvate <=> Acetyl-CoA. Pyruvate + CoA + Oxidized flavodoxin <=> Acetyl-CoA + CO2 + Reduced flavodoxin (R10866, EC 1.2.8.1). Catalysed by pyruvate-ferredoxin/flavodoxin oxidoreductase: por.
(S)-Malate <=> Pyruvate + CO2. (S)-Malate + NADP+ <=> Pyruvate + CO2 + NADPH + H+ (R00216, EC 1.1.1.40). Catalysed by malate dehydrogenase (oxaloacetate-decarboxylating)(NADP+): mez (CRECT_0267).
Oxaloacetate <=> (S)-Malate. (S)-Malate + NAD+ <=> Oxaloacetate + NADH + H+ (R00342, EC 1.1.1.37). Catalysed by malate dehydrogenase: mdh (CRECT_1217).
Phosphoenolpyruvate => Pyruvate. ATP + Pyruvate <=> ADP + Phosphoenolpyruvate (R00200, EC 2.7.1.40). Catalysed by pyruvate kinase: pykF (CRECT_0456).
Pyruvate => Oxaloacetate. ATP + Pyruvate + HCO3- <=> ADP + Orthophosphate + Oxaloacetate (R00344, EC 6.4.1.1). Catalysed by pyruvate carboxylase subunit A: pycA (CRECT_1424); pyruvate carboxylase subunit B: pycB (CRECT_0496).
Acetyl-CoA => Malonyl-CoA. ATP + Acetyl-CoA + HCO3- <=> ADP + Orthophosphate + Malonyl-CoA (R00742, EC 6.4.1.2). Catalysed by acetyl-CoA carboxylase, biotin carboxylase subunit: accC (CRECT_0245); acetyl-CoA carboxylase carboxyl transferase subunit alpha: accA (CRECT_1794); acetyl-CoA carboxylase carboxyl transferase subunit beta: accD (CRECT_1973); acetyl-CoA carboxylase biotin carboxyl carrier protein: accB (CRECT_0244).
Acetyl-CoA => alpha-Isopropylmalate. alpha-Isopropylmalate + CoA <=> Acetyl-CoA + 3-Methyl-2-oxobutanoic acid + H2O (R01213, EC 2.3.3.13). Catalysed by 2-isopropylmalate synthase: CRECT_1014, leuA (CRECT_1662).
Oxaloacetate <=> Phosphoenolpyruvate. ATP + Oxaloacetate <=> ADP + Phosphoenolpyruvate + CO2 (R00341, EC 4.1.1.49). Catalysed by phosphoenolpyruvate carboxykinase (ATP): pckA (CRECT_0497).
Phosphoenolpyruvate => Pyruvate. Nucleoside triphosphate + Pyruvate <=> NDP + Phosphoenolpyruvate (R02320, EC 2.7.1.40). Catalysed by pyruvate kinase: pykF.
(S)-Malate <=> Fumarate. (S)-Malate <=> Fumarate + H2O (R01082, EC 4.2.1.2). Catalysed by fumarate hydratase, class II: fumC (CRECT_1229).
Fumarate => Succinate. Quinone + Succinate <=> Hydroquinone + Fumarate (R02164, EC 1.3.5.1). Catalysed by succinate dehydrogenase flavoprotein subunit: frdA (CRECT_0617); succinate dehydrogenase iron-sulfur subunit: frdB (CRECT_0618); succinate dehydrogenase subunit C: frdC (CRECT_0616).
(S)-Lactate <=> (R)-Lactate (R01450, EC 5.1.2.1). Catalysed by lactate racemase: CRECT_2010.
Acetaldehyde <=> Acetate. Acetaldehyde + NAD+ + H2O <=> Acetate + NADH + H+ (R00710, EC 1.2.1.3). Catalysed by aldehyde dehydrogenase (NAD+): aldB (CRECT_2215).
(R)-S-Lactoylglutathione => (R)-Lactate. (R)-S-Lactoylglutathione + H2O <=> Glutathione + (R)-Lactate (R01736, EC 3.1.2.6). Catalysed by hydroxyacylglutathione hydrolase: CRECT_1404.

[Compounds on the reference map, across all species]
Pyruvate; Acetyl-CoA; Acetate; Oxaloacetate; Succinate; Formate; Thiamin diphosphate; Phosphoenolpyruvate; Malonyl-CoA; Acetaldehyde; Fumarate; (S)-Malate; (S)-Lactate; Acetyl phosphate; (R)-Lactate; Acetoacetyl-CoA; (S)-Lactaldehyde; Ethanol; Methylglyoxal; (R)-Lactaldehyde; (R)-2-Hydroxybutane-1,2,4-tricarboxylate; (R)-2-Ethylmalate; alpha-Isopropylmalate; Acetylenedicarboxylate; (R)-S-Lactoylglutathione; 2-Hydroxyethylenedicarboxylate; 2-(alpha-Hydroxyethyl)thiamine diphosphate; Acetyl adenylate; 2-Propylmalate; Enzyme N6-(lipoyl)lysine; Enzyme N6-(dihydrolipoyl)lysine; [Dihydrolipoyllysine-residue acetyltransferase] S-acetyldihydrolipoyllysine

[Modules complete in this genome]
Phosphate acetyltransferase-acetate kinase pathway, acetyl-CoA => acetate (M00579)
Pyruvate oxidation, pyruvate => acetyl-CoA (M00307)

[Related pathways]
Glycolysis / Gluconeogenesis; Citrate cycle (TCA cycle); Fatty acid biosynthesis; Alanine, aspartate and glutamate metabolism; Glycine, serine and threonine metabolism; Valine, leucine and isoleucine biosynthesis; Lysine biosynthesis; Glyoxylate and dicarboxylate metabolism; Propanoate metabolism; Butanoate metabolism; Nicotinate and nicotinamide metabolism
